Organism: Chlamydomonas reinhardtii
Source: MapMan bin assignment (MapMan 3, JGI v5.5)

Genes assigned to this bin (1):
- CHLRE_16g651923v5 (uncharacterized protein)

MapMan bin: secondary metabolism > isoprenoids > carotenoids > carotenoid isomerase
Identifier: 16.1.4.8
Parent bin: secondary metabolism > isoprenoids > carotenoids
